Organism: Hymenobacter ginkgonis. Proteins placed by automatic annotation (unreviewed entries).

Sub-pathway: FAD from FMN
Step 1 of 1: FAD synthase (EC 2.7.7.2); riboflavin kinase (EC 2.7.1.26). Genes: GO988_19580 (A0A7K1TJG6)
  FMN + ATP + H(+) = FAD + diphosphate [RHEA:17237]
  riboflavin + ATP = FMN + ADP + H(+) [RHEA:14357]

Pathway: FAD biosynthesis (cofactor biosynthesis) in Hymenobacter ginkgonis.
